Fatty acid biosynthesis in Macaca mulatta

Class: Lipid metabolism. Proteins placed by automatic annotation (unreviewed entries).

Member: 3-hydroxyacyl-[acyl-carrier-protein] dehydratase (EC 4.2.1.59); 3-oxoacyl-[acyl-carrier-protein] reductase (EC 1.1.1.100); beta-ketoacyl-[acyl-carrier-protein] synthase I (EC 2.3.1.41); [acyl-carrier-protein] S-malonyltransferase (EC 2.3.1.39); enoyl-[acyl-carrier-protein] reductase (NADPH, Re-specific) (EC 1.3.1.39); enoyl-[acyl-carrier-protein] reductase (EC 1.3.1.104); [acyl-carrier-protein] S-acetyltransferase (EC 2.3.1.38); oleoyl-[acyl-carrier-protein] hydrolase (EC 3.1.2.14). Genes: FASN (A0A5K1UCR4)
  a (3R)-hydroxyacyl-[ACP] = a (2E)-enoyl-[ACP] + H2O [RHEA:13097]
  (3R)-hydroxydecanoyl-[ACP] = (2E)-decenoyl-[ACP] + H2O [RHEA:41860]
  a (3R)-hydroxyacyl-[ACP] + NADP(+) = a 3-oxoacyl-[ACP] + NADPH + H(+) [RHEA:17397]
  a fatty acyl-[ACP] + malonyl-[ACP] + H(+) = a 3-oxoacyl-[ACP] + holo-[ACP] + CO2 [RHEA:22836]
  holo-[ACP] + malonyl-CoA = malonyl-[ACP] + CoA [RHEA:41792]
  octanoyl-[ACP] + malonyl-[ACP] + H(+) = 3-oxodecanoyl-[ACP] + holo-[ACP] + CO2 [RHEA:41852]
  dodecanoyl-[ACP] + malonyl-[ACP] + H(+) = 3-oxotetradecanoyl-[ACP] + holo-[ACP] + CO2 [RHEA:41884]
  decanoyl-[ACP] + malonyl-[ACP] + H(+) = 3-oxododecanoyl-[ACP] + holo-[ACP] + CO2 [RHEA:41868]
  tetradecanoyl-[ACP] + malonyl-[ACP] + H(+) = 3-oxohexadecanoyl-[ACP] + holo-[ACP] + CO2 [RHEA:41900]
  hexanoyl-[ACP] + malonyl-[ACP] + H(+) = 3-oxooctanoyl-[ACP] + holo-[ACP] + CO2 [RHEA:41836]
  butanoyl-[ACP] + malonyl-[ACP] + H(+) = 3-oxohexanoyl-[ACP] + holo-[ACP] + CO2 [RHEA:41820]
  a 2,3-saturated acyl-[ACP] + NADP(+) = a (2E)-enoyl-[ACP] + NADPH + H(+) [RHEA:22564]
  (3R)-hydroxyhexadecanoyl-[ACP] = (2E)-hexadecenoyl-[ACP] + H2O [RHEA:41908]
  (3R)-hydroxyoctanoyl-[ACP] = (2E)-octenoyl-[ACP] + H2O [RHEA:41844]
  (3R)-hydroxytetradecanoyl-[ACP] = (2E)-tetradecenoyl-[ACP] + H2O [RHEA:41892]
  3-oxohexadecanoyl-[ACP] + NADPH + H(+) = (3R)-hydroxyhexadecanoyl-[ACP] + NADP(+) [RHEA:41904]
  (3R)-hydroxyhexanoyl-[ACP] = (2E)-hexenoyl-[ACP] + H2O [RHEA:41828]
  3-oxodecanoyl-[ACP] + NADPH + H(+) = (3R)-hydroxydecanoyl-[ACP] + NADP(+) [RHEA:41856]
  3-oxohexanoyl-[ACP] + NADPH + H(+) = (3R)-hydroxyhexanoyl-[ACP] + NADP(+) [RHEA:41824]
  hexadecanoyl-[ACP] + malonyl-[ACP] + H(+) = 3-oxooctadecanoyl-[ACP] + holo-[ACP] + CO2 [RHEA:41916]
  (3R)-hydroxybutanoyl-[ACP] = (2E)-butenoyl-[ACP] + H2O [RHEA:41808]
  (2E)-butenoyl-[ACP] + NADPH + H(+) = butanoyl-[ACP] + NADP(+) [RHEA:41812]
  3-oxooctanoyl-[ACP] + NADPH + H(+) = (3R)-hydroxyoctanoyl-[ACP] + NADP(+) [RHEA:41840]
  3-oxobutanoyl-[ACP] + NADPH + H(+) = (3R)-hydroxybutanoyl-[ACP] + NADP(+) [RHEA:41804]
  (3R)-hydroxydodecanoyl-[ACP] = (2E)-dodecenoyl-[ACP] + H2O [RHEA:41876]
  (2E)-octenoyl-[ACP] + NADPH + H(+) = octanoyl-[ACP] + NADP(+) [RHEA:41848]
  (3R)-hydroxyoctadecanoyl-[ACP] = (2E)-octadecenoyl-[ACP] + H2O [RHEA:41924]
  (2E)-decenoyl-[ACP] + NADPH + H(+) = decanoyl-[ACP] + NADP(+) [RHEA:41864]
  (2E)-dodecenoyl-[ACP] + NADPH + H(+) = dodecanoyl-[ACP] + NADP(+) [RHEA:41880]
  (2E)-tetradecenoyl-[ACP] + NADPH + H(+) = tetradecanoyl-[ACP] + NADP(+) [RHEA:41896]
  3-oxododecanoyl-[ACP] + NADPH + H(+) = (3R)-hydroxydodecanoyl-[ACP] + NADP(+) [RHEA:41872]
  (2E)-octadecenoyl-[ACP] + NADPH + H(+) = octadecanoyl-[ACP] + NADP(+) [RHEA:41928]
  holo-[ACP] + acetyl-CoA = acetyl-[ACP] + CoA [RHEA:41788]
  hexadecanoyl-[ACP] + H2O = hexadecanoate + holo-[ACP] + H(+) [RHEA:41932]
  tetradecanoyl-[ACP] + H2O = tetradecanoate + holo-[ACP] + H(+) [RHEA:30123]
  (2E)-hexenoyl-[ACP] + NADPH + H(+) = hexanoyl-[ACP] + NADP(+) [RHEA:41832]
  (2E)-hexadecenoyl-[ACP] + NADPH + H(+) = hexadecanoyl-[ACP] + NADP(+) [RHEA:41912]
  3-oxooctadecanoyl-[ACP] + NADPH + H(+) = (3R)-hydroxyoctadecanoyl-[ACP] + NADP(+) [RHEA:41920]
  acetyl-[ACP] + malonyl-[ACP] + H(+) = 3-oxobutanoyl-[ACP] + holo-[ACP] + CO2 [RHEA:41800]
  3-oxotetradecanoyl-[ACP] + NADPH + H(+) = (3R)-hydroxytetradecanoyl-[ACP] + NADP(+) [RHEA:41888]
Member: 3-hydroxyacyl-[acyl-carrier-protein] dehydratase (EC 4.2.1.59); 3-oxoacyl-[acyl-carrier-protein] reductase (EC 1.1.1.100); beta-ketoacyl-[acyl-carrier-protein] synthase I (EC 2.3.1.41); [acyl-carrier-protein] S-malonyltransferase (EC 2.3.1.39); enoyl-[acyl-carrier-protein] reductase (NADPH, Re-specific) (EC 1.3.1.39); enoyl-[acyl-carrier-protein] reductase (EC 1.3.1.104); [acyl-carrier-protein] S-acetyltransferase (EC 2.3.1.38); oleoyl-[acyl-carrier-protein] hydrolase (EC 3.1.2.14). Genes: FASN (F6PYE7)
  a (3R)-hydroxyacyl-[ACP] = a (2E)-enoyl-[ACP] + H2O [RHEA:13097]
  (3R)-hydroxydecanoyl-[ACP] = (2E)-decenoyl-[ACP] + H2O [RHEA:41860]
  a (3R)-hydroxyacyl-[ACP] + NADP(+) = a 3-oxoacyl-[ACP] + NADPH + H(+) [RHEA:17397]
  a fatty acyl-[ACP] + malonyl-[ACP] + H(+) = a 3-oxoacyl-[ACP] + holo-[ACP] + CO2 [RHEA:22836]
  holo-[ACP] + malonyl-CoA = malonyl-[ACP] + CoA [RHEA:41792]
  octanoyl-[ACP] + malonyl-[ACP] + H(+) = 3-oxodecanoyl-[ACP] + holo-[ACP] + CO2 [RHEA:41852]
  tetradecanoyl-[ACP] + malonyl-[ACP] + H(+) = 3-oxohexadecanoyl-[ACP] + holo-[ACP] + CO2 [RHEA:41900]
  decanoyl-[ACP] + malonyl-[ACP] + H(+) = 3-oxododecanoyl-[ACP] + holo-[ACP] + CO2 [RHEA:41868]
  dodecanoyl-[ACP] + malonyl-[ACP] + H(+) = 3-oxotetradecanoyl-[ACP] + holo-[ACP] + CO2 [RHEA:41884]
  hexanoyl-[ACP] + malonyl-[ACP] + H(+) = 3-oxooctanoyl-[ACP] + holo-[ACP] + CO2 [RHEA:41836]
  butanoyl-[ACP] + malonyl-[ACP] + H(+) = 3-oxohexanoyl-[ACP] + holo-[ACP] + CO2 [RHEA:41820]
  a 2,3-saturated acyl-[ACP] + NADP(+) = a (2E)-enoyl-[ACP] + NADPH + H(+) [RHEA:22564]
  (3R)-hydroxyhexadecanoyl-[ACP] = (2E)-hexadecenoyl-[ACP] + H2O [RHEA:41908]
  (3R)-hydroxytetradecanoyl-[ACP] = (2E)-tetradecenoyl-[ACP] + H2O [RHEA:41892]
  (3R)-hydroxyhexanoyl-[ACP] = (2E)-hexenoyl-[ACP] + H2O [RHEA:41828]
  3-oxodecanoyl-[ACP] + NADPH + H(+) = (3R)-hydroxydecanoyl-[ACP] + NADP(+) [RHEA:41856]
  3-oxooctanoyl-[ACP] + NADPH + H(+) = (3R)-hydroxyoctanoyl-[ACP] + NADP(+) [RHEA:41840]
  3-oxohexanoyl-[ACP] + NADPH + H(+) = (3R)-hydroxyhexanoyl-[ACP] + NADP(+) [RHEA:41824]
  hexadecanoyl-[ACP] + malonyl-[ACP] + H(+) = 3-oxooctadecanoyl-[ACP] + holo-[ACP] + CO2 [RHEA:41916]
  (3R)-hydroxydodecanoyl-[ACP] = (2E)-dodecenoyl-[ACP] + H2O [RHEA:41876]
  (3R)-hydroxybutanoyl-[ACP] = (2E)-butenoyl-[ACP] + H2O [RHEA:41808]
  (2E)-butenoyl-[ACP] + NADPH + H(+) = butanoyl-[ACP] + NADP(+) [RHEA:41812]
  3-oxobutanoyl-[ACP] + NADPH + H(+) = (3R)-hydroxybutanoyl-[ACP] + NADP(+) [RHEA:41804]
  3-oxohexadecanoyl-[ACP] + NADPH + H(+) = (3R)-hydroxyhexadecanoyl-[ACP] + NADP(+) [RHEA:41904]
  (3R)-hydroxyoctanoyl-[ACP] = (2E)-octenoyl-[ACP] + H2O [RHEA:41844]
  holo-[ACP] + acetyl-CoA = acetyl-[ACP] + CoA [RHEA:41788]
  tetradecanoyl-[ACP] + H2O = tetradecanoate + holo-[ACP] + H(+) [RHEA:30123]
  (2E)-hexenoyl-[ACP] + NADPH + H(+) = hexanoyl-[ACP] + NADP(+) [RHEA:41832]
  (2E)-hexadecenoyl-[ACP] + NADPH + H(+) = hexadecanoyl-[ACP] + NADP(+) [RHEA:41912]
  acetyl-[ACP] + malonyl-[ACP] + H(+) = 3-oxobutanoyl-[ACP] + holo-[ACP] + CO2 [RHEA:41800]
  3-oxotetradecanoyl-[ACP] + NADPH + H(+) = (3R)-hydroxytetradecanoyl-[ACP] + NADP(+) [RHEA:41888]
  3-oxododecanoyl-[ACP] + NADPH + H(+) = (3R)-hydroxydodecanoyl-[ACP] + NADP(+) [RHEA:41872]
  (2E)-decenoyl-[ACP] + NADPH + H(+) = decanoyl-[ACP] + NADP(+) [RHEA:41864]
  (2E)-dodecenoyl-[ACP] + NADPH + H(+) = dodecanoyl-[ACP] + NADP(+) [RHEA:41880]
  3-oxooctadecanoyl-[ACP] + NADPH + H(+) = (3R)-hydroxyoctadecanoyl-[ACP] + NADP(+) [RHEA:41920]
  (2E)-octadecenoyl-[ACP] + NADPH + H(+) = octadecanoyl-[ACP] + NADP(+) [RHEA:41928]
  (2E)-octenoyl-[ACP] + NADPH + H(+) = octanoyl-[ACP] + NADP(+) [RHEA:41848]
  (3R)-hydroxyoctadecanoyl-[ACP] = (2E)-octadecenoyl-[ACP] + H2O [RHEA:41924]
  hexadecanoyl-[ACP] + H2O = hexadecanoate + holo-[ACP] + H(+) [RHEA:41932]
  (2E)-tetradecenoyl-[ACP] + NADPH + H(+) = tetradecanoyl-[ACP] + NADP(+) [RHEA:41896]
Member: 3-hydroxyacyl-[acyl-carrier-protein] dehydratase (EC 4.2.1.59); 3-oxoacyl-[acyl-carrier-protein] reductase (EC 1.1.1.100); beta-ketoacyl-[acyl-carrier-protein] synthase I (EC 2.3.1.41); [acyl-carrier-protein] S-malonyltransferase (EC 2.3.1.39); enoyl-[acyl-carrier-protein] reductase (NADPH, Re-specific) (EC 1.3.1.39); enoyl-[acyl-carrier-protein] reductase (EC 1.3.1.104); oleoyl-[acyl-carrier-protein] hydrolase (EC 3.1.2.14); [acyl-carrier-protein] S-acetyltransferase (EC 2.3.1.38). Genes: FASN (H9FR77)
  a (3R)-hydroxyacyl-[ACP] = a (2E)-enoyl-[ACP] + H2O [RHEA:13097]
  (3R)-hydroxydecanoyl-[ACP] = (2E)-decenoyl-[ACP] + H2O [RHEA:41860]
  a (3R)-hydroxyacyl-[ACP] + NADP(+) = a 3-oxoacyl-[ACP] + NADPH + H(+) [RHEA:17397]
  a fatty acyl-[ACP] + malonyl-[ACP] + H(+) = a 3-oxoacyl-[ACP] + holo-[ACP] + CO2 [RHEA:22836]
  holo-[ACP] + malonyl-CoA = malonyl-[ACP] + CoA [RHEA:41792]
  decanoyl-[ACP] + malonyl-[ACP] + H(+) = 3-oxododecanoyl-[ACP] + holo-[ACP] + CO2 [RHEA:41868]
  hexanoyl-[ACP] + malonyl-[ACP] + H(+) = 3-oxooctanoyl-[ACP] + holo-[ACP] + CO2 [RHEA:41836]
  octanoyl-[ACP] + malonyl-[ACP] + H(+) = 3-oxodecanoyl-[ACP] + holo-[ACP] + CO2 [RHEA:41852]
  dodecanoyl-[ACP] + malonyl-[ACP] + H(+) = 3-oxotetradecanoyl-[ACP] + holo-[ACP] + CO2 [RHEA:41884]
  tetradecanoyl-[ACP] + malonyl-[ACP] + H(+) = 3-oxohexadecanoyl-[ACP] + holo-[ACP] + CO2 [RHEA:41900]
  butanoyl-[ACP] + malonyl-[ACP] + H(+) = 3-oxohexanoyl-[ACP] + holo-[ACP] + CO2 [RHEA:41820]
  a 2,3-saturated acyl-[ACP] + NADP(+) = a (2E)-enoyl-[ACP] + NADPH + H(+) [RHEA:22564]
  (3R)-hydroxyhexadecanoyl-[ACP] = (2E)-hexadecenoyl-[ACP] + H2O [RHEA:41908]
  (3R)-hydroxybutanoyl-[ACP] = (2E)-butenoyl-[ACP] + H2O [RHEA:41808]
  (3R)-hydroxyoctanoyl-[ACP] = (2E)-octenoyl-[ACP] + H2O [RHEA:41844]
  3-oxobutanoyl-[ACP] + NADPH + H(+) = (3R)-hydroxybutanoyl-[ACP] + NADP(+) [RHEA:41804]
  3-oxohexanoyl-[ACP] + NADPH + H(+) = (3R)-hydroxyhexanoyl-[ACP] + NADP(+) [RHEA:41824]
  hexadecanoyl-[ACP] + malonyl-[ACP] + H(+) = 3-oxooctadecanoyl-[ACP] + holo-[ACP] + CO2 [RHEA:41916]
  3-oxohexadecanoyl-[ACP] + NADPH + H(+) = (3R)-hydroxyhexadecanoyl-[ACP] + NADP(+) [RHEA:41904]
  3-oxooctanoyl-[ACP] + NADPH + H(+) = (3R)-hydroxyoctanoyl-[ACP] + NADP(+) [RHEA:41840]
  (3R)-hydroxyhexanoyl-[ACP] = (2E)-hexenoyl-[ACP] + H2O [RHEA:41828]
  3-oxodecanoyl-[ACP] + NADPH + H(+) = (3R)-hydroxydecanoyl-[ACP] + NADP(+) [RHEA:41856]
  (3R)-hydroxytetradecanoyl-[ACP] = (2E)-tetradecenoyl-[ACP] + H2O [RHEA:41892]
  (3R)-hydroxydodecanoyl-[ACP] = (2E)-dodecenoyl-[ACP] + H2O [RHEA:41876]
  (2E)-butenoyl-[ACP] + NADPH + H(+) = butanoyl-[ACP] + NADP(+) [RHEA:41812]
  hexadecanoyl-[ACP] + H2O = hexadecanoate + holo-[ACP] + H(+) [RHEA:41932]
  3-oxododecanoyl-[ACP] + NADPH + H(+) = (3R)-hydroxydodecanoyl-[ACP] + NADP(+) [RHEA:41872]
  holo-[ACP] + acetyl-CoA = acetyl-[ACP] + CoA [RHEA:41788]
  3-oxooctadecanoyl-[ACP] + NADPH + H(+) = (3R)-hydroxyoctadecanoyl-[ACP] + NADP(+) [RHEA:41920]
  tetradecanoyl-[ACP] + H2O = tetradecanoate + holo-[ACP] + H(+) [RHEA:30123]
  (2E)-hexenoyl-[ACP] + NADPH + H(+) = hexanoyl-[ACP] + NADP(+) [RHEA:41832]
  (2E)-hexadecenoyl-[ACP] + NADPH + H(+) = hexadecanoyl-[ACP] + NADP(+) [RHEA:41912]
  (2E)-tetradecenoyl-[ACP] + NADPH + H(+) = tetradecanoyl-[ACP] + NADP(+) [RHEA:41896]
  (2E)-decenoyl-[ACP] + NADPH + H(+) = decanoyl-[ACP] + NADP(+) [RHEA:41864]
  (2E)-dodecenoyl-[ACP] + NADPH + H(+) = dodecanoyl-[ACP] + NADP(+) [RHEA:41880]
  (2E)-octenoyl-[ACP] + NADPH + H(+) = octanoyl-[ACP] + NADP(+) [RHEA:41848]
  (3R)-hydroxyoctadecanoyl-[ACP] = (2E)-octadecenoyl-[ACP] + H2O [RHEA:41924]
  acetyl-[ACP] + malonyl-[ACP] + H(+) = 3-oxobutanoyl-[ACP] + holo-[ACP] + CO2 [RHEA:41800]
  3-oxotetradecanoyl-[ACP] + NADPH + H(+) = (3R)-hydroxytetradecanoyl-[ACP] + NADP(+) [RHEA:41888]
  (2E)-octadecenoyl-[ACP] + NADPH + H(+) = octadecanoyl-[ACP] + NADP(+) [RHEA:41928]
Member: 3-hydroxyacyl-[acyl-carrier-protein] dehydratase (EC 4.2.1.59); 3-oxoacyl-[acyl-carrier-protein] reductase (EC 1.1.1.100); beta-ketoacyl-[acyl-carrier-protein] synthase I (EC 2.3.1.41); [acyl-carrier-protein] S-malonyltransferase (EC 2.3.1.39); enoyl-[acyl-carrier-protein] reductase (NADPH, Re-specific) (EC 1.3.1.39); enoyl-[acyl-carrier-protein] reductase (EC 1.3.1.104); oleoyl-[acyl-carrier-protein] hydrolase (EC 3.1.2.14); [acyl-carrier-protein] S-acetyltransferase (EC 2.3.1.38). Genes: FASN (A0A5F7ZMN2)
  a (3R)-hydroxyacyl-[ACP] = a (2E)-enoyl-[ACP] + H2O [RHEA:13097]
  (3R)-hydroxydecanoyl-[ACP] = (2E)-decenoyl-[ACP] + H2O [RHEA:41860]
  a (3R)-hydroxyacyl-[ACP] + NADP(+) = a 3-oxoacyl-[ACP] + NADPH + H(+) [RHEA:17397]
  a fatty acyl-[ACP] + malonyl-[ACP] + H(+) = a 3-oxoacyl-[ACP] + holo-[ACP] + CO2 [RHEA:22836]
  holo-[ACP] + malonyl-CoA = malonyl-[ACP] + CoA [RHEA:41792]
  decanoyl-[ACP] + malonyl-[ACP] + H(+) = 3-oxododecanoyl-[ACP] + holo-[ACP] + CO2 [RHEA:41868]
  tetradecanoyl-[ACP] + malonyl-[ACP] + H(+) = 3-oxohexadecanoyl-[ACP] + holo-[ACP] + CO2 [RHEA:41900]
  octanoyl-[ACP] + malonyl-[ACP] + H(+) = 3-oxodecanoyl-[ACP] + holo-[ACP] + CO2 [RHEA:41852]
  hexanoyl-[ACP] + malonyl-[ACP] + H(+) = 3-oxooctanoyl-[ACP] + holo-[ACP] + CO2 [RHEA:41836]
  dodecanoyl-[ACP] + malonyl-[ACP] + H(+) = 3-oxotetradecanoyl-[ACP] + holo-[ACP] + CO2 [RHEA:41884]
  butanoyl-[ACP] + malonyl-[ACP] + H(+) = 3-oxohexanoyl-[ACP] + holo-[ACP] + CO2 [RHEA:41820]
  a 2,3-saturated acyl-[ACP] + NADP(+) = a (2E)-enoyl-[ACP] + NADPH + H(+) [RHEA:22564]
  (3R)-hydroxyhexadecanoyl-[ACP] = (2E)-hexadecenoyl-[ACP] + H2O [RHEA:41908]
  (3R)-hydroxytetradecanoyl-[ACP] = (2E)-tetradecenoyl-[ACP] + H2O [RHEA:41892]
  (3R)-hydroxyhexanoyl-[ACP] = (2E)-hexenoyl-[ACP] + H2O [RHEA:41828]
  3-oxodecanoyl-[ACP] + NADPH + H(+) = (3R)-hydroxydecanoyl-[ACP] + NADP(+) [RHEA:41856]
  (3R)-hydroxybutanoyl-[ACP] = (2E)-butenoyl-[ACP] + H2O [RHEA:41808]
  3-oxooctanoyl-[ACP] + NADPH + H(+) = (3R)-hydroxyoctanoyl-[ACP] + NADP(+) [RHEA:41840]
  3-oxobutanoyl-[ACP] + NADPH + H(+) = (3R)-hydroxybutanoyl-[ACP] + NADP(+) [RHEA:41804]
  3-oxohexanoyl-[ACP] + NADPH + H(+) = (3R)-hydroxyhexanoyl-[ACP] + NADP(+) [RHEA:41824]
  hexadecanoyl-[ACP] + malonyl-[ACP] + H(+) = 3-oxooctadecanoyl-[ACP] + holo-[ACP] + CO2 [RHEA:41916]
  (2E)-butenoyl-[ACP] + NADPH + H(+) = butanoyl-[ACP] + NADP(+) [RHEA:41812]
  3-oxohexadecanoyl-[ACP] + NADPH + H(+) = (3R)-hydroxyhexadecanoyl-[ACP] + NADP(+) [RHEA:41904]
  (3R)-hydroxydodecanoyl-[ACP] = (2E)-dodecenoyl-[ACP] + H2O [RHEA:41876]
  (3R)-hydroxyoctanoyl-[ACP] = (2E)-octenoyl-[ACP] + H2O [RHEA:41844]
  3-oxooctadecanoyl-[ACP] + NADPH + H(+) = (3R)-hydroxyoctadecanoyl-[ACP] + NADP(+) [RHEA:41920]
  tetradecanoyl-[ACP] + H2O = tetradecanoate + holo-[ACP] + H(+) [RHEA:30123]
  hexadecanoyl-[ACP] + H2O = hexadecanoate + holo-[ACP] + H(+) [RHEA:41932]
  (2E)-tetradecenoyl-[ACP] + NADPH + H(+) = tetradecanoyl-[ACP] + NADP(+) [RHEA:41896]
  (2E)-octenoyl-[ACP] + NADPH + H(+) = octanoyl-[ACP] + NADP(+) [RHEA:41848]
  (3R)-hydroxyoctadecanoyl-[ACP] = (2E)-octadecenoyl-[ACP] + H2O [RHEA:41924]
  (2E)-octadecenoyl-[ACP] + NADPH + H(+) = octadecanoyl-[ACP] + NADP(+) [RHEA:41928]
  3-oxododecanoyl-[ACP] + NADPH + H(+) = (3R)-hydroxydodecanoyl-[ACP] + NADP(+) [RHEA:41872]
  holo-[ACP] + acetyl-CoA = acetyl-[ACP] + CoA [RHEA:41788]
  (2E)-hexenoyl-[ACP] + NADPH + H(+) = hexanoyl-[ACP] + NADP(+) [RHEA:41832]
  (2E)-hexadecenoyl-[ACP] + NADPH + H(+) = hexadecanoyl-[ACP] + NADP(+) [RHEA:41912]
  (2E)-decenoyl-[ACP] + NADPH + H(+) = decanoyl-[ACP] + NADP(+) [RHEA:41864]
  (2E)-dodecenoyl-[ACP] + NADPH + H(+) = dodecanoyl-[ACP] + NADP(+) [RHEA:41880]
  acetyl-[ACP] + malonyl-[ACP] + H(+) = 3-oxobutanoyl-[ACP] + holo-[ACP] + CO2 [RHEA:41800]
  3-oxotetradecanoyl-[ACP] + NADPH + H(+) = (3R)-hydroxytetradecanoyl-[ACP] + NADP(+) [RHEA:41888]
Member: 3-hydroxyacyl-[acyl-carrier-protein] dehydratase (EC 4.2.1.59); 3-oxoacyl-[acyl-carrier-protein] reductase (EC 1.1.1.100); beta-ketoacyl-[acyl-carrier-protein] synthase I (EC 2.3.1.41); [acyl-carrier-protein] S-malonyltransferase (EC 2.3.1.39); enoyl-[acyl-carrier-protein] reductase (NADPH, Re-specific) (EC 1.3.1.39); enoyl-[acyl-carrier-protein] reductase (EC 1.3.1.104); oleoyl-[acyl-carrier-protein] hydrolase (EC 3.1.2.14); [acyl-carrier-protein] S-acetyltransferase (EC 2.3.1.38). Genes: FASN (H9Z6B5)
  a (3R)-hydroxyacyl-[ACP] = a (2E)-enoyl-[ACP] + H2O [RHEA:13097]
  (3R)-hydroxydecanoyl-[ACP] = (2E)-decenoyl-[ACP] + H2O [RHEA:41860]
  a (3R)-hydroxyacyl-[ACP] + NADP(+) = a 3-oxoacyl-[ACP] + NADPH + H(+) [RHEA:17397]
  a fatty acyl-[ACP] + malonyl-[ACP] + H(+) = a 3-oxoacyl-[ACP] + holo-[ACP] + CO2 [RHEA:22836]
  holo-[ACP] + malonyl-CoA = malonyl-[ACP] + CoA [RHEA:41792]
  dodecanoyl-[ACP] + malonyl-[ACP] + H(+) = 3-oxotetradecanoyl-[ACP] + holo-[ACP] + CO2 [RHEA:41884]
  hexanoyl-[ACP] + malonyl-[ACP] + H(+) = 3-oxooctanoyl-[ACP] + holo-[ACP] + CO2 [RHEA:41836]
  octanoyl-[ACP] + malonyl-[ACP] + H(+) = 3-oxodecanoyl-[ACP] + holo-[ACP] + CO2 [RHEA:41852]
  decanoyl-[ACP] + malonyl-[ACP] + H(+) = 3-oxododecanoyl-[ACP] + holo-[ACP] + CO2 [RHEA:41868]
  tetradecanoyl-[ACP] + malonyl-[ACP] + H(+) = 3-oxohexadecanoyl-[ACP] + holo-[ACP] + CO2 [RHEA:41900]
  butanoyl-[ACP] + malonyl-[ACP] + H(+) = 3-oxohexanoyl-[ACP] + holo-[ACP] + CO2 [RHEA:41820]
  a 2,3-saturated acyl-[ACP] + NADP(+) = a (2E)-enoyl-[ACP] + NADPH + H(+) [RHEA:22564]
  (3R)-hydroxyhexadecanoyl-[ACP] = (2E)-hexadecenoyl-[ACP] + H2O [RHEA:41908]
  3-oxohexadecanoyl-[ACP] + NADPH + H(+) = (3R)-hydroxyhexadecanoyl-[ACP] + NADP(+) [RHEA:41904]
  3-oxooctanoyl-[ACP] + NADPH + H(+) = (3R)-hydroxyoctanoyl-[ACP] + NADP(+) [RHEA:41840]
  (3R)-hydroxydodecanoyl-[ACP] = (2E)-dodecenoyl-[ACP] + H2O [RHEA:41876]
  (3R)-hydroxyoctanoyl-[ACP] = (2E)-octenoyl-[ACP] + H2O [RHEA:41844]
  (2E)-butenoyl-[ACP] + NADPH + H(+) = butanoyl-[ACP] + NADP(+) [RHEA:41812]
  (3R)-hydroxytetradecanoyl-[ACP] = (2E)-tetradecenoyl-[ACP] + H2O [RHEA:41892]
  3-oxobutanoyl-[ACP] + NADPH + H(+) = (3R)-hydroxybutanoyl-[ACP] + NADP(+) [RHEA:41804]
  (3R)-hydroxybutanoyl-[ACP] = (2E)-butenoyl-[ACP] + H2O [RHEA:41808]
  3-oxohexanoyl-[ACP] + NADPH + H(+) = (3R)-hydroxyhexanoyl-[ACP] + NADP(+) [RHEA:41824]
  hexadecanoyl-[ACP] + malonyl-[ACP] + H(+) = 3-oxooctadecanoyl-[ACP] + holo-[ACP] + CO2 [RHEA:41916]
  (3R)-hydroxyhexanoyl-[ACP] = (2E)-hexenoyl-[ACP] + H2O [RHEA:41828]
  3-oxodecanoyl-[ACP] + NADPH + H(+) = (3R)-hydroxydecanoyl-[ACP] + NADP(+) [RHEA:41856]
  (2E)-octadecenoyl-[ACP] + NADPH + H(+) = octadecanoyl-[ACP] + NADP(+) [RHEA:41928]
  acetyl-[ACP] + malonyl-[ACP] + H(+) = 3-oxobutanoyl-[ACP] + holo-[ACP] + CO2 [RHEA:41800]
  3-oxotetradecanoyl-[ACP] + NADPH + H(+) = (3R)-hydroxytetradecanoyl-[ACP] + NADP(+) [RHEA:41888]
  3-oxododecanoyl-[ACP] + NADPH + H(+) = (3R)-hydroxydodecanoyl-[ACP] + NADP(+) [RHEA:41872]
  (2E)-tetradecenoyl-[ACP] + NADPH + H(+) = tetradecanoyl-[ACP] + NADP(+) [RHEA:41896]
  (2E)-decenoyl-[ACP] + NADPH + H(+) = decanoyl-[ACP] + NADP(+) [RHEA:41864]
  (2E)-dodecenoyl-[ACP] + NADPH + H(+) = dodecanoyl-[ACP] + NADP(+) [RHEA:41880]
  (2E)-octenoyl-[ACP] + NADPH + H(+) = octanoyl-[ACP] + NADP(+) [RHEA:41848]
  (3R)-hydroxyoctadecanoyl-[ACP] = (2E)-octadecenoyl-[ACP] + H2O [RHEA:41924]
  tetradecanoyl-[ACP] + H2O = tetradecanoate + holo-[ACP] + H(+) [RHEA:30123]
  holo-[ACP] + acetyl-CoA = acetyl-[ACP] + CoA [RHEA:41788]
  (2E)-hexenoyl-[ACP] + NADPH + H(+) = hexanoyl-[ACP] + NADP(+) [RHEA:41832]
  (2E)-hexadecenoyl-[ACP] + NADPH + H(+) = hexadecanoyl-[ACP] + NADP(+) [RHEA:41912]
  hexadecanoyl-[ACP] + H2O = hexadecanoate + holo-[ACP] + H(+) [RHEA:41932]
  3-oxooctadecanoyl-[ACP] + NADPH + H(+) = (3R)-hydroxyoctadecanoyl-[ACP] + NADP(+) [RHEA:41920]
Member: beta-ketoacyl-[acyl-carrier-protein] synthase I (EC 2.3.1.41). Genes: OXSM (F6W670)
  a fatty acyl-[ACP] + malonyl-[ACP] + H(+) = a 3-oxoacyl-[ACP] + holo-[ACP] + CO2 [RHEA:22836]
  decanoyl-[ACP] + malonyl-[ACP] + H(+) = 3-oxododecanoyl-[ACP] + holo-[ACP] + CO2 [RHEA:41868]
  tetradecanoyl-[ACP] + malonyl-[ACP] + H(+) = 3-oxohexadecanoyl-[ACP] + holo-[ACP] + CO2 [RHEA:41900]
  hexanoyl-[ACP] + malonyl-[ACP] + H(+) = 3-oxooctanoyl-[ACP] + holo-[ACP] + CO2 [RHEA:41836]
  dodecanoyl-[ACP] + malonyl-[ACP] + H(+) = 3-oxotetradecanoyl-[ACP] + holo-[ACP] + CO2 [RHEA:41884]
  octanoyl-[ACP] + malonyl-[ACP] + H(+) = 3-oxodecanoyl-[ACP] + holo-[ACP] + CO2 [RHEA:41852]
  butanoyl-[ACP] + malonyl-[ACP] + H(+) = 3-oxohexanoyl-[ACP] + holo-[ACP] + CO2 [RHEA:41820]
Member: very-long-chain 3-oxoacyl-CoA synthase (EC 2.3.1.199). Genes: MED8 (F7FUS0), ELOVL4 (G7MPS8), ELOVL7 (A0A1D5R3E1)
  a very-long-chain acyl-CoA + malonyl-CoA + H(+) = a very-long-chain 3-oxoacyl-CoA + CO2 + CoA [RHEA:32727]
Member: very-long-chain 3-oxoacyl-CoA synthase (EC 2.3.1.199). Genes: ELOVL6 (G7MTM8)
  a very-long-chain acyl-CoA + malonyl-CoA + H(+) = a very-long-chain 3-oxoacyl-CoA + CO2 + CoA [RHEA:32727]
  hexadecanoyl-CoA + malonyl-CoA + H(+) = 3-oxooctadecanoyl-CoA + CO2 + CoA [RHEA:35315]
  (9Z,12Z,15Z)-octadecatrienoyl-CoA + malonyl-CoA + H(+) = (11Z,14Z,17Z)-3-oxoeicosatrienoyl-CoA + CO2 + CoA [RHEA:36523]
  (9Z)-octadecenoyl-CoA + malonyl-CoA + H(+) = 3-oxo-(11Z)-eicosenoyl-CoA + CO2 + CoA [RHEA:36511]
  (9Z,12Z)-octadecadienoyl-CoA + malonyl-CoA + H(+) = (11Z,14Z)-3-oxoicosa-11,14-dienoyl-CoA + CO2 + CoA [RHEA:36503]
  (9Z)-hexadecenoyl-CoA + malonyl-CoA + H(+) = 3-oxo-(11Z)-octadecenoyl-CoA + CO2 + CoA [RHEA:39675]
  dodecanoyl-CoA + malonyl-CoA + H(+) = 3-oxotetradecanoyl-CoA + CO2 + CoA [RHEA:60140]
  tetradecanoyl-CoA + malonyl-CoA + H(+) = 3-oxohexadecanoyl-CoA + CO2 + CoA [RHEA:39167]
Member: [acyl-carrier-protein] S-malonyltransferase (EC 2.3.1.39). Genes: MCAT (F6SUC4)
  holo-[ACP] + malonyl-CoA = malonyl-[ACP] + CoA [RHEA:41792]
Member: very-long-chain (3R)-3-hydroxyacyl-CoA dehydratase (EC 4.2.1.134). Genes: HACD4 (F6QLA6), HACD2 (F6W0A4), HACD1 (F7GVB1), HACD3 (G7MXU9), PTPLB (H9F8R2), PTPLA (H9FCJ6), PTPLAD2 (H9FHS9), PTPLAD1 (H9FMP1)
  a very-long-chain (3R)-3-hydroxyacyl-CoA = a very-long-chain (2E)-enoyl-CoA + H2O [RHEA:45812]
  (3R)-hydroxyhexadecanoyl-CoA = (2E)-hexadecenoyl-CoA + H2O [RHEA:39159]
Other members. Genes: ELOVL6 (H9EV01), ELOVL1 (H9FYJ8), MCAT (H9YXS6), PTPLAD1 (H9Z3C4), PTPLAD2 (H9Z8X2), HACD2 (A0A5F8A1S3)
